Carotenoid biosynthesis - Saccharopolyspora erythraea
KEGG pathway sen00906
Organism: Saccharopolyspora erythraea (Prokaryotes > Bacteria > Actinomycetota > Saccharopolyspora)
The steps and any description are KEGG's general ones. This genome's genes are matched to them by orthology.
Class: Metabolism > Metabolism of terpenoids and polyketides

Lycopene biosynthesis, geranylgeranyl-PP => lycopene (module M00097, complete in this genome):
Step 1: Geranylgeranyl diphosphate => Prephytoene diphosphate. 2 Geranylgeranyl diphosphate <=> Diphosphate + Prephytoene diphosphate (R02065, EC 2.5.1.32). Catalysed by 15-cis-phytoene synthase: crtB (SACE_3269), crtB (SACE_3539), hopD (SACE_4330), SACE_6351.
Step 2: Prephytoene diphosphate => 15-cis-Phytoene. Prephytoene diphosphate <=> Diphosphate + 15-cis-Phytoene (R04218, EC 2.5.1.32). Catalysed by 15-cis-phytoene synthase: crtB, hopD, SACE_6351.
Step 3: 15-cis-Phytoene => 15,9'-dicis-Phytofluene. Reaction R09653. No gene is listed for this step.
Step 4: 15,9'-dicis-Phytofluene => 9,15,9'-tricis-zeta-Carotene. Reaction R09654. No gene is listed for this step.
Step 5: 9,15,9'-tricis-zeta-Carotene => 9,9'-dicis-zeta-Carotene. Reaction R09655. No gene is listed for this step.
Step 6: 9,9'-dicis-zeta-Carotene => 7,9,9'-tricis-Neurosporene. Reaction R09656. No gene is listed for this step.
Step 7: 7,9,9'-tricis-Neurosporene => 7,9,7',9'-tetracis-Lycopene. Reaction R09658. No gene is listed for this step.
Step 8: 7,9,7',9'-tetracis-Lycopene => Lycopene. Reaction R07512. No gene is listed for this step.
Step 9: From the product of step 2: 15-cis-Phytoene => all-trans-Phytofluene. 15-cis-Phytoene + Acceptor <=> all-trans-Phytofluene + Reduced acceptor (R09692, EC 1.3.99.28, 1.3.99.29, 1.3.99.31). Catalysed by phytoene desaturase: crtI (SACE_1713).
Step 10: all-trans-Phytofluene => all-trans-zeta-Carotene. all-trans-Phytofluene + Acceptor <=> all-trans-zeta-Carotene + Reduced acceptor (R04787, EC 1.3.99.28, 1.3.99.29, 1.3.99.31). Catalysed by phytoene desaturase: crtI.
Step 11: all-trans-zeta-Carotene => all-trans-Neurosporene. all-trans-zeta-Carotene + Reduced acceptor + Oxygen <=> all-trans-Neurosporene + 2 H2O + Acceptor (R04798, EC 1.3.99.26, 1.3.99.28, 1.3.99.31). Catalysed by phytoene desaturase: crtI.
Step 12: all-trans-Neurosporene => Lycopene. all-trans-Neurosporene + Reduced acceptor + Oxygen <=> Lycopene + Acceptor + 2 H2O (R04800, EC 1.3.99.26, 1.3.99.31). Catalysed by phytoene desaturase: crtI.

Zeaxanthin biosynthesis, lycopene => beta-carotene => zeaxanthin (module M01045, partly present):
Step 1: Lycopene <=> gamma-Carotene (R05341, EC 5.5.1.19). Catalysed by lycopene beta-cyclase: SACE_2184.
Step 2: gamma-Carotene <=> beta-Carotene (R03824, EC 5.5.1.19). Catalysed by lycopene beta-cyclase: SACE_2184.
Step 3: beta-Carotene => beta-Cryptoxanthin. Reaction R07558. No gene is listed for this step.
Step 4: beta-Cryptoxanthin => Zeaxanthin. Reaction R07559. No gene is listed for this step.

Further reactions:
- delta-Carotene <=> alpha-Carotene (R06962, EC 5.5.1.19). Catalysed by lycopene beta-cyclase: SACE_2184.
- Prephytoene diphosphate => 15-cis-Phytoene. Prephytoene diphosphate <=> all-trans-Phytoene + Diphosphate (R07270, EC 2.5.1.32). Catalysed by 15-cis-phytoene synthase: crtB, hopD, SACE_6351.
- all-trans-Neurosporene <=> beta-Zeacarotene (R04801, EC 5.5.1.19). Catalysed by lycopene beta-cyclase: SACE_2184.
- beta-Zeacarotene <=> 7,8-Dihydro-beta-carotene (R07856, EC 5.5.1.19). Catalysed by lycopene beta-cyclase: SACE_2184.
- gamma-Carotene => Chlorobactene. gamma-Carotene + 2 Acceptor <=> Chlorobactene + 2 Reduced acceptor (R07541, EC 1.3.99.39). Catalysed by carotenoid phi-ring synthase / carotenoid chi-ring synthase: crtU (SACE_3271).
- beta-Carotene => beta-Isorenieratene. beta-Carotene + 2 Acceptor <=> beta-Isorenieratene + 2 Reduced acceptor (R07857, EC 1.3.99.39). Catalysed by carotenoid phi-ring synthase / carotenoid chi-ring synthase: crtU.
- beta-Isorenieratene => Isorenieratene. beta-Isorenieratene + 2 Acceptor <=> Isorenieratene + 2 Reduced acceptor (R07858, EC 1.3.99.39). Catalysed by carotenoid phi-ring synthase / carotenoid chi-ring synthase: crtU.

Compounds on the reference map, across all species:
Geranylgeranyl diphosphate; trans,trans-Farnesyl diphosphate; beta-Carotene; Prephytoene diphosphate; Presqualene diphosphate; all-trans-Phytoene; all-trans-Phytofluene; 15-cis-Phytoene; all-trans-zeta-Carotene; all-trans-Neurosporene; Lycopene; alpha-Carotene; beta-Zeacarotene; gamma-Carotene; Abscisate; Zeaxanthin; Antheraxanthin; Astaxanthin; Canthaxanthin; Capsanthin; Capsorubin; delta-Carotene; Zeinoxanthin; beta-Cryptoxanthin; Echinenone; Lutein; Neoxanthin; Neurosporaxanthin; Torulene; Violaxanthin; Strigol; Phaseic acid; 9'-cis-Neoxanthin; 9-cis-Violaxanthin; Xanthoxin; Xanthoxic acid; Abscisic aldehyde; Abscisic alcohol; 8'-Hydroxyabscisate; 9,9'-dicis-zeta-Carotene; 7,9,7',9'-tetracis-Lycopene; 1'-Hydroxy-gamma-carotene; 1'-Hydroxytorulene; 1'-Hydroxy-gamma-carotene glucoside; 1'-Hydroxy-gamma-carotene glucoside ester; 3,4-Dehydrolycopene; 3,4-Dehydrorhodopin; Anhydrorhodovibrin; Rhodovibrin; Hydroxyspirilloxanthin; Spirilloxanthin; 2-Ketospirilloxanthin; 2,2'-Diketospirilloxanthin; 3,4-Dihydroanhydrorhodovibrin; 3',4'-Dihydrorhodovibrin; 3,4,3',4'-Tetrahydrospirilloxanthin; Chloroxanthin; 3,4-Dihydrospheroidene; Demethylspheroidene; Spheroidene; Hydroxyspheroidene; Spheroidenone; Hydroxyspheroidenone; Chlorobactene; Hydroxychlorobactene; Hydroxychlorobactene glucoside; Hydroxychlorobactene glucoside ester; (2'S)-Deoxymyxol 2'-(2,4-di-O-methyl-alpha-L-fucoside); (3R,2'S)-Myxol 2'-(2,4-di-O-methyl-alpha-L-fucoside); (2'S)-Deoxymyxol 2'-alpha-L-fucoside; (3R,2'S)-Myxol 2'-alpha-L-fucoside; (3S,2'S)-4-Ketomyxol 2'-alpha-L-fucoside; Isorenieratene; 3'-Hydroxyechinenone; 3-Hydroxyechinenone; Phoenicoxanthin; Adonixanthin; Zeaxanthin diglucoside; Abscisic acid glucose ester; Dihydrophaseic acid; alpha-Cryptoxanthin; Thermocryptoxanthin; Thermozeaxanthin; Thermobiszeaxanthin; 4,4'-Diapophytoene; 4,4'-Diaponeurosporene; 4,4'-Diaponeurosporenic acid; Glucosyl-4,4'-diaponeurosporenoate; Staphyloxanthin; Rhodopinal; Rhodopinal glucoside; (2S,2'S)-Oscillol; (2S,2'S)-Oscillol 2,2'-di(alpha-L-fucoside); epsilon-Carotene; R.g.-Keto I; R.g.-Keto III; Thiothece-474; Okenone; Caloxanthin; Nostoxanthin; 7,8-Dihydro-beta-carotene; beta-Isorenieratene; Astaxanthin diester; Strigolactone ABC-rings; 5-Deoxystrigol; 7,9,9'-tricis-Neurosporene; 9,15,9'-tricis-zeta-Carotene; 15,9'-dicis-Phytofluene; 1-Hydroxy-1,2-dihydrolycopene; 4,4'-Diapolycopene; 4,4'-Diapolycopenedial; 4'-Apo-beta,psi-caroten-4'-al; 9-cis-beta-Carotene; 9-cis-10'-Apo-beta-carotenal; Carlactone; 4,4'-Diapolycopene-4,4'-dioate; Dihydroisopentenyldehydrorhodopin; Isopentenyldehydrorhodopin; Dihydrobisanhydrobacterioruberin; 1'-Hydroxy-1',2'-dihydro-beta,psi-caroten-4'-one; Bisanhydrobacterioruberin; Monoanhydrobacterioruberin; Bacterioruberin

Modules complete in this genome:
- Lycopene biosynthesis, geranylgeranyl-PP => lycopene (M00097)

Related pathways:
- Terpenoid backbone biosynthesis
